Target: HAPLN3
Organism: Homo sapiens
Evidence: text mining, prediction, high-throughput screens or automatic expansion of pathway diagrams; not curated as such by hand
Identifier: Q96S86
Protein name: Hyaluronan and proteoglycan link protein 3

Text-mined or predicted regulation:
Transcription factors without a cited paper, each regulates transcription of HAPLN3: ATF2 [ReMap, DoRothEA confidence D]; CEBPA, EGR1 [PAZAR, DoRothEA confidence D]; CTCF [ENCODE-proximal, PAZAR, DoRothEA confidence D]

Intercellular roles and location: ecm, extracellular, intracellular, secreted